NAD biosynthesis in Sulfuricystis multivorans J5B

Genome GCF_003966565.1 (Betaproteobacteria); 7 of 9 orthologous groups present.

- NadB, Aspartate oxidase (COG0029; EC 1.4.3.16): EL335_RS07305 (WP_284155494.1, 522 aa)
- NadA, Quinolinate synthase (COG0379; EC 2.5.1.72): EL335_RS00955 (WP_126443819.1, 365 aa)
- NadC, Nicotinate-nucleotide pyrophosphorylase (COG0157; EC 2.4.2.19): EL335_RS07920 (WP_126445719.1, 284 aa)
- PncB, Nicotinate phosphoribosyltransferase (COG1488; EC 6.3.4.21): EL335_RS10205 (WP_126446597.1, 442 aa)
- NadD, Nicotinate mononucleotide adenylyltransferase (COG1057; EC 2.7.7.18): EL335_RS12340 (WP_284155369.1, 224 aa)
- NadE, NAD+ synthase (COG0171; EC 6.3.1.5): EL335_RS08850 (WP_126446066.1, 540 aa)
- PncC, Nicotinamide mononucleotide deamidase (COG1546; EC 3.5.1.42): EL335_RS12720 (WP_126447475.1, 164 aa)
Not found in this genome: NadR (COG1056), NadR3 (COG3172)
